A KEGG organism pathway
Organism: Aeribacillus composti (Prokaryotes > Bacteria > Bacilli > Aeribacillus)
Genes are placed on KEGG's reference pathway by orthology. The organism may not use every step.

[Genes]
  eno (RI196_04120): phosphopyruvate hydratase [K01689; EC 4.2.1.11]
  pnp (RI196_10505): polyribonucleotide nucleotidyltransferase [K00962; EC 2.7.7.8]
  rnr (RI196_04140): ribonuclease R [K12573; EC 3.1.13.1]
  RI196_01875: DEAD/DEAH box helicase [K05592; EC 5.6.2.7]
  RI196_11885: ATP-dependent DNA helicase RecQ [K03654; EC 5.6.2.4]
  rho (RI196_17625): transcription termination factor Rho [K03628]
  rny (RI196_10385): ribonuclease Y [K18682; EC 3.1.-.-]
  rnjA (RI196_08010): ribonuclease J1 [K12574; EC 3.1.-.-]
  RI196_10460: ribonuclease J [K12574; EC 3.1.-.-]
  pfkA (RI196_13870): 6-phosphofructokinase [K00850; EC 2.7.1.11]
  pfkA (RI196_07045): 6-phosphofructokinase [K00850; EC 2.7.1.11]
  RI196_09200: 6-phosphofructokinase [K00850; EC 2.7.1.11]
  dnaK (RI196_12970): molecular chaperone DnaK [K04043]
  groL (RI196_02110): chaperonin GroEL [K04077; EC 5.6.1.7]
  hfq (RI196_10330): RNA chaperone Hfq [K03666]
  RI196_08755: RNA degradosome polyphosphate kinase [K00937; EC 2.7.4.1]

This pathway is RNA degradation - Aeribacillus composti.
KEGG pathway acop03018
Class: Genetic Information Processing > Folding, sorting and degradation
